A KEGG organism pathway
Organism: Burkholderia multivorans ATCC 17616 (Tohoku) (Prokaryotes > Bacteria > Betaproteobacteria > Burkholderia)
Genes are placed on KEGG's reference pathway by orthology. The organism may not use every step.

Reactions:
- 3-Hydroxy-3-(4-methylpent-3-en-1-yl)glutaryl-CoA => 7-Methyl-3-oxo-6-octenoyl-CoA. 3-Hydroxy-3-(4-methylpent-3-en-1-yl)glutaryl-CoA <=> 7-Methyl-3-oxo-6-octenoyl-CoA + Acetate (R08090, EC 4.1.3.4). Catalysed by hydroxymethylglutaryl-CoA lyase: hmgL (BMULJ_00279), hmgL (BMULJ_01690).
- 7-Methyl-3-oxo-6-octenoyl-CoA => 5-Methylhex-4-enoyl-CoA. 7-Methyl-3-oxo-6-octenoyl-CoA + CoA <=> 5-Methylhex-4-enoyl-CoA + Acetyl-CoA (R08091, EC 2.3.1.16). Catalysed by acetyl-CoA acyltransferase: fadA (BMULJ_02681).
- (2E)-5-Methylhexa-2,4-dienoyl-CoA => 3-Hydroxy-5-methylhex-4-enoyl-CoA. (2E)-5-Methylhexa-2,4-dienoyl-CoA + H2O <=> 3-Hydroxy-5-methylhex-4-enoyl-CoA (R08093, EC 4.2.1.17). Catalysed by enoyl-CoA hydratase: paaG (BMULJ_00383).
- 5-Methyl-3-oxo-4-hexenoyl-CoA => 3-Methylcrotonyl-CoA. 5-Methyl-3-oxo-4-hexenoyl-CoA + CoA <=> 3-Methylcrotonyl-CoA + Acetyl-CoA (R08095, EC 2.3.1.16). Catalysed by acetyl-CoA acyltransferase: fadA.
- cis-2-Methyl-5-isopropylhexa-2,5-dienoyl-CoA => 3-Hydroxy-2,6-dimethyl-5-methylene-heptanoyl-CoA. cis-2-Methyl-5-isopropylhexa-2,5-dienoyl-CoA + H2O <=> 3-Hydroxy-2,6-dimethyl-5-methylene-heptanoyl-CoA (R06411, EC 4.2.1.17). Catalysed by enoyl-CoA hydratase: paaG.
- trans-2-Methyl-5-isopropylhexa-2,5-dienoyl-CoA => 3-Hydroxy-2,6-dimethyl-5-methylene-heptanoyl-CoA. trans-2-Methyl-5-isopropylhexa-2,5-dienoyl-CoA + H2O <=> 3-Hydroxy-2,6-dimethyl-5-methylene-heptanoyl-CoA (R06412, EC 4.2.1.17). Catalysed by enoyl-CoA hydratase: paaG.

This pathway is Pinene, camphor and geraniol degradation - Burkholderia multivorans ATCC 17616 (Tohoku).
KEGG pathway bmj00907
Class: Metabolism > Metabolism of terpenoids and polyketides
